A KEGG organism pathway
Organism: Singulisphaera photorubra (Prokaryotes > Bacteria > Planctomycetota > Singulisphaera)
Projected from a reference pathway through KEGG orthologs, so not all of it need apply to this organism.
Only part of this genome's gene assignments is listed here.

Genes
- metH (V5E97_32590): 5-methyltetrahydrofolate--homocysteine methyltransferase [K00548; EC 2.1.1.13]

This pathway is Cobalamin transport and metabolism - Singulisphaera photorubra.
KEGG pathway sing04980
Class: Organismal Systems > Digestive system
